Carbohydrate-active enzymes of one genome, by CAZy family (locus or protein name [GenBank protein]).
Glycoside Hydrolases (GH) in 4 proteins; GlycosylTransferases (GT) in 4 proteins; Carbohydrate Esterases (CE) in 1 proteins

GH5
  ACJZL2_04750 [XPQ42681.1]
GH25
  ACJZL2_05140 [XPQ42751.1]
  ACJZL2_02080 (fragment) [XPQ43851.1]
  ACJZL2_02085 (fragment) [XPQ43539.1]
GT2
  ACJZL2_06385 [XPQ42968.1]
GT28
  ACJZL2_04055 [XPQ42561.1]
GT119
  ACJZL2_03945 (RodA) [XPQ42541.1]
  ACJZL2_03855 (RodA) [XPQ43847.1]
CE4
  ACJZL2_06685 [XPQ43019.1]

Together, these records describe Wolbachia endosymbiont of Rhagoletis cingulata wCin3.